Organism: Panicum virgatum
Source: SwitchgrassCyc enzyme list, placed on PMN pathways by enzyme name (computationally predicted pathway/genome database)

Reaction steps:
1. 5 H+ [in] + NADH [in] + a ubiquinone <=> 4 H+ [out] + NAD+ [in] + a ubiquinol (EC 7.1.1.2; location: inner membrane (sensu Gram-negative Bacteria))
   enzyme: NADH:ubiquinone oxidoreductase (H+-transporting), encoded by Pavir.9NG204219, Pavir.2NG386100, Pavir.9NG152546, Pavir.J683412, Pavir.J684212, Pavir.J684412, Pavir.J684612, Pavir.J684812, Pavir.J685512, Pavir.J685712, Pavir.4KG103800, Pavir.4KG104115, Pavir.J683578, Pavir.J668200, Pavir.J668301, Pavir.J668401, Pavir.J669101, Pavir.2KG411726, Pavir.6NG137800, Pavir.2KG513100, Pavir.2KG283332, Pavir.6NG351500, Pavir.2KG562500, Pavir.6NG359900, Pavir.6NG340900, Pavir.2KG265474, Pavir.J010728, Pavir.J012963, Pavir.J014751, Pavir.J022797, Pavir.J026373, Pavir.J029055, Pavir.J029949, Pavir.J030843, Pavir.J031737, Pavir.J032631, Pavir.J033972, Pavir.J035760, Pavir.J037101, Pavir.J064512, Pavir.J112136, Pavir.J219601, Pavir.J219801, Pavir.J220801, Pavir.J221001, Pavir.J221301, Pavir.J221601, Pavir.1NG247000, Pavir.2KG332402, Pavir.2KG562700, Pavir.1NG558100, Pavir.1NG381619, Pavir.2KG564700, Pavir.2KG444500, Pavir.5NG586781, Pavir.5NG479300, Pavir.5NG588800, Pavir.3NG079645, Pavir.5NG194200, Pavir.5NG356200, Pavir.5NG479600, Pavir.5NG633400, Pavir.9KG031612, Pavir.9KG307192, Pavir.9KG419800, Pavir.3NG258077, Pavir.9KG046700, Pavir.9KG643600, Pavir.3NG258270, Pavir.9KG233600, Pavir.6KG082835, Pavir.6KG354700, Pavir.6KG405900, Pavir.6KG269200, Pavir.6KG409400, Pavir.9KG307600, Pavir.9KG311163, Pavir.9KG312900, Pavir.3KG447500, Pavir.6KG083470, Pavir.6KG115735, Pavir.J683528, Pavir.J683628, Pavir.3KG377299, Pavir.3KG353300, Pavir.1KG290800, Pavir.1KG147754, Pavir.1KG319300, Pavir.1KG543600, Pavir.5KG765900, Pavir.J683218, Pavir.J683518, Pavir.J683549, Pavir.5KG469100, Pavir.5KG766600, Pavir.5KG292400, Pavir.5KG212300, Pavir.9NG723600, Pavir.9NG612900, Pavir.5KG170028, Pavir.9NG204146, Pavir.8NG245001, Pavir.9NG723300, Pavir.5KG247900, Pavir.5KG269000, Pavir.5KG523214, Pavir.2NG362000, Pavir.2NG409700, Pavir.9NG759177, Pavir.J683438, Pavir.J683638, Pavir.J683838, Pavir.2NG566800, Pavir.9NG366900, Pavir.2NG607300, Pavir.2NG524200, Pavir.9NG074300, Pavir.9NG819200, Pavir.9NG137700, Pavir.2NG609400, Pavir.9NG362614, Pavir.2NG498200, Pavir.9NG723400, Pavir.2NG166103, Pavir.9NG155100, Pavir.4NG159062
   enzyme: NADH:ubiquinone oxidoreductase, encoded by Pavir.2NG534600, Pavir.4KG391600, Pavir.4KG227900, Pavir.6NG036000, Pavir.2KG490200, Pavir.1NG022900, Pavir.5NG531200, Pavir.5NG571600, Pavir.6KG036200, Pavir.5KG573500, Pavir.5KG692400, Pavir.5KG612542, Pavir.4NG289100, Pavir.4NG089600
2. a ubiquinol + 2 oxidized c-type cytochrome [out] => 2 H+ [out] + a ubiquinone + 2 reduced c-type cytochrome [out] (EC 7.1.1.8)
   enzyme: ubiquinol-cytochrome C oxidoreductase, encoded by Pavir.J685112, Pavir.6NG368700, Pavir.1NG561200, Pavir.J027267, Pavir.5NG178743, Pavir.5NG620100, Pavir.5NG438900, Pavir.9KG625300, Pavir.6KG143052, Pavir.6KG406600, Pavir.1KG540400, Pavir.5KG476200, Pavir.5KG754400, Pavir.9NG645800
3. dioxygen [in] + 8 H+ [in] + 4 reduced c-type cytochrome [out] => 4 H+ [out] + 2 H2O [in] + 4 oxidized c-type cytochrome [out] (EC 7.1.1.9)
   enzyme: cytochrome c oxidase, encoded by Pavir.4NG312600, Pavir.9NG808966, Pavir.9NG850600, Pavir.9NG307773, Pavir.8KG334100, Pavir.9NG788000, Pavir.8KG280700, Pavir.8KG385400, Pavir.9NG721177, Pavir.9NG011900, Pavir.7KG110300, Pavir.7KG237100, Pavir.7KG240600, Pavir.8KG297880, Pavir.8KG022721, Pavir.7KG161100, Pavir.8KG116500, Pavir.8KG215100, Pavir.8KG302800, Pavir.7KG365900, Pavir.8KG072500, Pavir.7KG143000, Pavir.8KG007400, Pavir.8KG210500, Pavir.8KG216600, Pavir.4KG050798, Pavir.4KG077200, Pavir.7KG293000, Pavir.7KG329100, Pavir.7KG365100, Pavir.4KG156225, Pavir.7KG161000, Pavir.4KG255600, Pavir.7KG193100, Pavir.4KG385400, Pavir.4KG397800, Pavir.4KG022400, Pavir.7KG371000, Pavir.4KG199700, Pavir.7KG382000, Pavir.4KG314405, Pavir.4KG028900, Pavir.7KG121481, Pavir.7KG168300, Pavir.7KG200200, Pavir.7KG206400, Pavir.4KG376400, Pavir.4KG378902, Pavir.4KG000800, Pavir.4KG005500, Pavir.4KG098600, Pavir.4KG163105, Pavir.4KG171600, Pavir.4KG308300, Pavir.4KG309600, Pavir.4KG077100, Pavir.7KG375700, Pavir.4KG218700, Pavir.4KG253300, Pavir.4KG327900, Pavir.4KG378602, Pavir.4KG202400, Pavir.7KG306300, Pavir.4KG212010, Pavir.6NG070100, Pavir.4KG202200, Pavir.6NG163000, Pavir.6NG058130, Pavir.6NG143600, Pavir.6NG180009, Pavir.6NG013200, Pavir.6NG015330, Pavir.2KG190300, Pavir.2KG251500, Pavir.6NG312700, Pavir.6NG028800, Pavir.2KG359800, Pavir.2KG051300, Pavir.2KG059000, Pavir.2KG069300, Pavir.6NG280200, Pavir.6NG335700, Pavir.6NG015206, Pavir.2KG534930, Pavir.2KG307900, Pavir.2KG408700, Pavir.6NG271800, Pavir.2KG536130, Pavir.2KG103700, Pavir.2KG288300, Pavir.6NG342000, Pavir.6NG015485, Pavir.6NG109700, Pavir.2KG295900, Pavir.2KG515700, Pavir.6NG298800, Pavir.2KG126400, Pavir.1NG136357, Pavir.1NG237600, Pavir.1NG325700, Pavir.1NG352500, Pavir.1NG355400, Pavir.1NG405100, Pavir.6NG034000, Pavir.J003129, Pavir.J004023, Pavir.J004917, Pavir.J016539, Pavir.J017433, Pavir.J038889, Pavir.J222201, Pavir.1NG041100, Pavir.1NG060201, Pavir.1NG280700, Pavir.2KG541200, Pavir.1NG556600, Pavir.2KG143300, Pavir.2KG207400, Pavir.2KG237700, Pavir.2KG250100, Pavir.1NG423000, Pavir.1NG480300, Pavir.1NG060000, Pavir.2KG138800, Pavir.2KG220418, Pavir.1NG061700, Pavir.1NG089500, Pavir.1NG289000, Pavir.1NG315500, Pavir.1NG003800, Pavir.1NG039940, Pavir.1NG390719, Pavir.1NG546500, Pavir.1NG451100, Pavir.1NG010700, Pavir.1NG287400, Pavir.2KG594250, Pavir.1NG438300, Pavir.2KG400400, Pavir.2KG413910, Pavir.5NG206181, Pavir.2KG594300, Pavir.2KG011700, Pavir.5NG486800, Pavir.5NG556600, Pavir.2KG375736, Pavir.2KG401905, Pavir.3NG314500, Pavir.5NG560200, Pavir.3NG140714, Pavir.5NG353700, Pavir.5NG507700, Pavir.5NG558800, Pavir.3NG040500, Pavir.3NG140931, Pavir.3NG177038, Pavir.5NG285600, Pavir.5NG358700, Pavir.5NG381000, Pavir.5NG404700, Pavir.5NG622600, Pavir.5NG012620, Pavir.3NG179618, Pavir.3NG180648, Pavir.5NG474500, Pavir.3NG222012, Pavir.5NG559100, Pavir.3NG131800, Pavir.3NG178783, Pavir.5NG048000, Pavir.3NG249046, Pavir.5NG376000, Pavir.5NG632015, Pavir.5NG638700, Pavir.5NG012629, Pavir.5NG168300, Pavir.5NG170938, Pavir.5NG210681, Pavir.5NG312100, Pavir.3NG210602, Pavir.5NG170975, Pavir.5NG383000, Pavir.5NG012616, Pavir.5NG014000, Pavir.5NG366300, Pavir.5NG405600, Pavir.5NG436300, Pavir.5NG598619, Pavir.3NG108400, Pavir.5NG010501, Pavir.5NG159100, Pavir.5NG205800, Pavir.3NG178444, Pavir.3NG202700, Pavir.5NG550900, Pavir.5NG436000, Pavir.5NG512200, Pavir.5NG555200, Pavir.5NG012588, Pavir.5NG065962, Pavir.5NG354800, Pavir.3NG140749, Pavir.3NG140870, Pavir.5NG583401, Pavir.5NG634500, Pavir.5NG484800, Pavir.3NG050900, Pavir.3NG058000, Pavir.9KG420600, Pavir.9KG579900, Pavir.9KG422300, Pavir.9KG473315, Pavir.9KG521800, Pavir.3NG258069, Pavir.9KG379204, Pavir.9KG554800, Pavir.9KG650600, Pavir.9KG157585, Pavir.9KG336100, Pavir.9KG397200, Pavir.9KG482900, Pavir.9KG606100, Pavir.3NG193850, Pavir.9KG313137, Pavir.9KG505700, Pavir.9KG531600, Pavir.3NG019900, Pavir.9KG026601, Pavir.9KG371400, Pavir.3NG180022, Pavir.3NG180622, Pavir.9KG574500, Pavir.3NG258125, Pavir.3NG280700, Pavir.3NG311626, Pavir.3NG070180, Pavir.3NG140868, Pavir.3NG180335, Pavir.3NG202826, Pavir.3NG220006, Pavir.9KG621200, Pavir.3NG248600, Pavir.9KG025400, Pavir.3NG286400, Pavir.3NG025000, Pavir.9KG607200, Pavir.9KG036700, Pavir.3NG178953, Pavir.9KG008500, Pavir.9KG387403, Pavir.6KG007800, Pavir.6KG015000, Pavir.9KG199100, Pavir.9KG341500, Pavir.6KG225200, Pavir.6KG018800, Pavir.6KG026900, Pavir.9KG420826, Pavir.9KG420967, Pavir.9KG018700, Pavir.9KG306064, Pavir.6KG369600, Pavir.6KG034700, Pavir.9KG314000, Pavir.6KG179000, Pavir.9KG078600, Pavir.9KG164500, Pavir.6KG064300, Pavir.9KG084600, Pavir.6KG272600, Pavir.9KG315200, Pavir.6KG396800, Pavir.9KG190700, Pavir.9KG411801, Pavir.9KG412200, Pavir.6KG364000, Pavir.3KG542900, Pavir.9KG653900, Pavir.J683401, Pavir.3KG059100, Pavir.3KG228047, Pavir.3KG177100, Pavir.3KG207096, Pavir.3KG207474, Pavir.6KG262200, Pavir.6KG312700, Pavir.3KG062400, Pavir.3KG085700, Pavir.3KG038900, Pavir.3KG033500, Pavir.3KG069254, Pavir.3KG219800, Pavir.6KG342400, Pavir.3KG325600, Pavir.3KG512901, Pavir.3KG063582, Pavir.3KG502700, Pavir.3KG126079, Pavir.3KG489900, Pavir.3KG313954, Pavir.3KG206475, Pavir.3KG333400, Pavir.3KG076281, Pavir.3KG127944, Pavir.3KG217100, Pavir.3KG267506, Pavir.3KG122513, Pavir.3KG430400, Pavir.3KG046100, Pavir.3KG145200, Pavir.3KG209100, Pavir.3KG313981, Pavir.3KG414500, Pavir.1KG545101, Pavir.1KG069700, Pavir.1KG329600, Pavir.1KG431500, Pavir.1KG132931, Pavir.1KG225900, Pavir.1KG344500, Pavir.1KG358100, Pavir.1KG067200, Pavir.1KG213005, Pavir.1KG336100, Pavir.1KG034300, Pavir.1KG310600, Pavir.1KG031600, Pavir.1KG160177, Pavir.1KG461800, Pavir.1KG111424, Pavir.1KG448305, Pavir.1KG020700, Pavir.1KG400000, Pavir.5KG309614, Pavir.5KG583600, Pavir.5KG649400, Pavir.1KG470000, Pavir.1KG497200, Pavir.5KG438500, Pavir.7NG193700, Pavir.5KG441600, Pavir.5KG444200, Pavir.7NG197700, Pavir.5KG710700, Pavir.5KG779700, Pavir.7NG351700, Pavir.7NG357000, Pavir.7NG445600, Pavir.5KG244100, Pavir.7NG020434, Pavir.7NG129300, Pavir.5KG544000, Pavir.7NG241017, Pavir.5KG600300, Pavir.5KG644400, Pavir.5KG674300, Pavir.5KG712100, Pavir.5KG409300, Pavir.7NG212051, Pavir.7NG296700, Pavir.7NG308800, Pavir.5KG601800, Pavir.7NG435354, Pavir.5KG771200, Pavir.5KG153600, Pavir.5KG353200, Pavir.5KG440000, Pavir.7NG420100, Pavir.7NG438500, Pavir.5KG233500, Pavir.5KG399000, Pavir.5KG474100, Pavir.7NG322400, Pavir.5KG021707, Pavir.5KG168600, Pavir.5KG627300, Pavir.5KG677900, Pavir.7NG351200, Pavir.5KG067800, Pavir.7NG419300, Pavir.5KG189000, Pavir.7NG096400, Pavir.5KG399400, Pavir.7NG230800, Pavir.5KG711200, Pavir.5KG048400, Pavir.7NG128334, Pavir.7NG247700, Pavir.9NG012400, Pavir.9NG082900, Pavir.5KG524900, Pavir.5KG558700, Pavir.5KG619300, Pavir.9NG690800, Pavir.9NG835900, Pavir.9NG067962, Pavir.8NG291600, Pavir.8NG003003, Pavir.5KG248300, Pavir.9NG835328, Pavir.9NG106700, Pavir.8NG131900, Pavir.5KG516800, Pavir.5KG555300, Pavir.8NG239502, Pavir.9NG509300, Pavir.9NG683900, Pavir.9NG701700, Pavir.9NG721254, Pavir.2NG320100, Pavir.5KG756300, Pavir.5KG248400, Pavir.8NG050400, Pavir.5KG395100, Pavir.9NG766400, Pavir.9NG835432, Pavir.5KG473900, Pavir.8NG112600, Pavir.5KG660000, Pavir.8NG268501, Pavir.2NG413503, Pavir.2NG108100, Pavir.8NG132331, Pavir.9NG491400, Pavir.8NG202602, Pavir.8NG239511, Pavir.9NG834764, Pavir.9NG072343, Pavir.9NG543100, Pavir.4NG173511, Pavir.9NG834341, Pavir.2NG381500, Pavir.J683404, Pavir.4NG013300, Pavir.2NG599800, Pavir.2NG611400, Pavir.4NG066700, Pavir.2NG627400, Pavir.2NG106436, Pavir.4NG080319, Pavir.4NG100600, Pavir.4NG132321, Pavir.9NG641000, Pavir.4NG189911, Pavir.2NG398003, Pavir.4NG238500, Pavir.9NG307800, Pavir.2NG051700, Pavir.2NG158500, Pavir.9NG404842, Pavir.4NG102619, Pavir.9NG762700, Pavir.4NG161171, Pavir.9NG809000, Pavir.9NG809300, Pavir.4NG195833, Pavir.9NG034200, Pavir.4NG317400, Pavir.2NG094900, Pavir.9NG302900, Pavir.4NG042200, Pavir.4NG088300, Pavir.4NG101800, Pavir.2NG290800, Pavir.9NG467900, Pavir.9NG610700, Pavir.4NG181700, Pavir.4NG183233, Pavir.9NG834623, Pavir.9NG845200, Pavir.4NG317300, Pavir.2NG177606, Pavir.2NG195700, Pavir.4NG041500, Pavir.2NG281200, Pavir.2NG284000, Pavir.2NG047925, Pavir.2NG071200, Pavir.9NG004900, Pavir.2NG511003, Pavir.4NG009300, Pavir.2NG006140, Pavir.9NG404628, Pavir.2NG171121, Pavir.9NG822000, Pavir.2NG398600, Pavir.9NG149700, Pavir.4NG240511, Pavir.2NG039000, Pavir.9NG001900, Pavir.4NG014686, Pavir.4NG038300, Pavir.9NG113900, Pavir.4NG074957, Pavir.2NG569300, Pavir.9NG463600, Pavir.4NG191800, Pavir.4NG284876, Pavir.2NG647100, Pavir.4NG014524, Pavir.9NG812777, Pavir.9NG834400, Pavir.2NG312200, Pavir.2NG319400, Pavir.9NG179200, Pavir.4NG073200, Pavir.9NG326900, Pavir.2NG442009, Pavir.4NG131733, Pavir.2NG456900, Pavir.9NG515700, Pavir.9NG558000, Pavir.9NG730900
4. a ubiquinone + succinate [in] => a ubiquinol + fumarate [in] (EC 1.3.5.1; location: inner membrane (sensu Gram-negative Bacteria))
   no enzyme is linked to this step in the database

Genes (667): Pavir.9NG204219, Pavir.2NG386100, Pavir.2NG534600, Pavir.9NG152546, Pavir.J683412, Pavir.J684212, Pavir.J684412, Pavir.J684612, Pavir.J684812, Pavir.J685512, Pavir.J685712, Pavir.4KG103800, Pavir.4KG391600, Pavir.4KG104115, Pavir.4KG227900, Pavir.J683578, Pavir.J668200, Pavir.J668301, Pavir.J668401, Pavir.J669101, Pavir.2KG411726, Pavir.6NG137800, Pavir.2KG513100, Pavir.2KG283332, Pavir.6NG351500, Pavir.2KG562500, Pavir.6NG036000, Pavir.6NG359900, Pavir.6NG340900, Pavir.2KG265474, Pavir.J010728, Pavir.J012963, Pavir.J014751, Pavir.J022797, Pavir.J026373, Pavir.J029055, Pavir.J029949, Pavir.J030843, Pavir.J031737, Pavir.J032631, Pavir.J033972, Pavir.J035760, Pavir.J037101, Pavir.J064512, Pavir.J112136, Pavir.J219601, Pavir.J219801, Pavir.J220801, Pavir.J221001, Pavir.J221301, Pavir.J221601, Pavir.1NG247000, Pavir.2KG332402, Pavir.2KG562700, Pavir.1NG558100, Pavir.2KG490200, Pavir.1NG022900, Pavir.1NG381619, Pavir.2KG564700, Pavir.2KG444500, Pavir.5NG586781, Pavir.5NG479300, Pavir.5NG588800, Pavir.3NG079645, Pavir.5NG194200, Pavir.5NG531200, Pavir.5NG356200, Pavir.5NG479600, Pavir.5NG633400, Pavir.5NG571600, Pavir.9KG031612, Pavir.9KG307192, Pavir.9KG419800, Pavir.3NG258077, Pavir.9KG046700, Pavir.9KG643600, Pavir.3NG258270, Pavir.9KG233600, Pavir.6KG082835, Pavir.6KG354700, Pavir.6KG405900, Pavir.6KG269200, Pavir.6KG409400, Pavir.9KG307600, Pavir.9KG311163, Pavir.9KG312900, Pavir.3KG447500, Pavir.6KG036200, Pavir.6KG083470, Pavir.6KG115735, Pavir.J683528, Pavir.J683628, Pavir.3KG377299, Pavir.3KG353300, Pavir.1KG290800, Pavir.1KG147754, Pavir.1KG319300, Pavir.1KG543600, Pavir.5KG573500, Pavir.5KG765900, Pavir.J683218, Pavir.J683518, Pavir.J683549, Pavir.5KG469100, Pavir.5KG692400, Pavir.5KG612542, Pavir.5KG766600, Pavir.5KG292400, Pavir.5KG212300, Pavir.9NG723600, Pavir.9NG612900, Pavir.5KG170028, Pavir.9NG204146, Pavir.8NG245001, Pavir.9NG723300, Pavir.5KG247900, Pavir.5KG269000, Pavir.5KG523214, Pavir.2NG362000, Pavir.2NG409700, Pavir.9NG759177, Pavir.J683438, Pavir.J683638, Pavir.J683838, Pavir.2NG566800, Pavir.9NG366900, Pavir.4NG289100, Pavir.2NG607300, Pavir.2NG524200, Pavir.9NG074300, Pavir.9NG819200, Pavir.4NG089600, Pavir.9NG137700, Pavir.2NG609400, Pavir.9NG362614, Pavir.2NG498200, Pavir.9NG723400, Pavir.2NG166103, Pavir.9NG155100, Pavir.4NG159062, Pavir.J685112, Pavir.6NG368700, Pavir.1NG561200, Pavir.J027267, Pavir.5NG178743, Pavir.5NG620100, Pavir.5NG438900, Pavir.9KG625300, Pavir.6KG143052, Pavir.6KG406600, Pavir.1KG540400, Pavir.5KG476200, Pavir.5KG754400, Pavir.9NG645800, Pavir.4NG312600, Pavir.9NG808966, Pavir.9NG850600, Pavir.9NG307773, Pavir.8KG334100, Pavir.9NG788000, Pavir.8KG280700, Pavir.8KG385400, Pavir.9NG721177, Pavir.9NG011900, Pavir.7KG110300, Pavir.7KG237100, Pavir.7KG240600, Pavir.8KG297880, Pavir.8KG022721, Pavir.7KG161100, Pavir.8KG116500, Pavir.8KG215100, Pavir.8KG302800, Pavir.7KG365900, Pavir.8KG072500, Pavir.7KG143000, Pavir.8KG007400, Pavir.8KG210500, Pavir.8KG216600, Pavir.4KG050798, Pavir.4KG077200, Pavir.7KG293000, Pavir.7KG329100, Pavir.7KG365100, Pavir.4KG156225, Pavir.7KG161000, Pavir.4KG255600, Pavir.7KG193100, Pavir.4KG385400, Pavir.4KG397800, Pavir.4KG022400, Pavir.7KG371000, Pavir.4KG199700, Pavir.7KG382000, Pavir.4KG314405, Pavir.4KG028900, Pavir.7KG121481, Pavir.7KG168300, Pavir.7KG200200, Pavir.7KG206400, Pavir.4KG376400, Pavir.4KG378902, Pavir.4KG000800, Pavir.4KG005500, Pavir.4KG098600, Pavir.4KG163105, Pavir.4KG171600, Pavir.4KG308300, Pavir.4KG309600, Pavir.4KG077100, Pavir.7KG375700, Pavir.4KG218700, Pavir.4KG253300, Pavir.4KG327900, Pavir.4KG378602, Pavir.4KG202400, Pavir.7KG306300, Pavir.4KG212010, Pavir.6NG070100, Pavir.4KG202200, Pavir.6NG163000, Pavir.6NG058130, Pavir.6NG143600, Pavir.6NG180009, Pavir.6NG013200, Pavir.6NG015330, Pavir.2KG190300, Pavir.2KG251500, Pavir.6NG312700, Pavir.6NG028800, Pavir.2KG359800, Pavir.2KG051300, Pavir.2KG059000, Pavir.2KG069300, Pavir.6NG280200, Pavir.6NG335700, Pavir.6NG015206, Pavir.2KG534930, Pavir.2KG307900, Pavir.2KG408700, Pavir.6NG271800, Pavir.2KG536130, Pavir.2KG103700, Pavir.2KG288300, Pavir.6NG342000, Pavir.6NG015485, Pavir.6NG109700, Pavir.2KG295900, Pavir.2KG515700, Pavir.6NG298800, Pavir.2KG126400, Pavir.1NG136357, Pavir.1NG237600, Pavir.1NG325700, Pavir.1NG352500, Pavir.1NG355400, Pavir.1NG405100, Pavir.6NG034000, Pavir.J003129, Pavir.J004023, Pavir.J004917, Pavir.J016539, Pavir.J017433, Pavir.J038889, Pavir.J222201, Pavir.1NG041100, Pavir.1NG060201, Pavir.1NG280700, Pavir.2KG541200, Pavir.1NG556600, Pavir.2KG143300, Pavir.2KG207400, Pavir.2KG237700, Pavir.2KG250100, Pavir.1NG423000, Pavir.1NG480300, Pavir.1NG060000, Pavir.2KG138800, Pavir.2KG220418, Pavir.1NG061700, Pavir.1NG089500, Pavir.1NG289000, Pavir.1NG315500, Pavir.1NG003800, Pavir.1NG039940, Pavir.1NG390719, Pavir.1NG546500, Pavir.1NG451100, Pavir.1NG010700, Pavir.1NG287400, Pavir.2KG594250, Pavir.1NG438300, Pavir.2KG400400, Pavir.2KG413910, Pavir.5NG206181, Pavir.2KG594300, Pavir.2KG011700, Pavir.5NG486800, Pavir.5NG556600, Pavir.2KG375736, Pavir.2KG401905, Pavir.3NG314500, Pavir.5NG560200, Pavir.3NG140714, Pavir.5NG353700, Pavir.5NG507700, Pavir.5NG558800, Pavir.3NG040500, Pavir.3NG140931, Pavir.3NG177038, Pavir.5NG285600, Pavir.5NG358700, Pavir.5NG381000, Pavir.5NG404700, Pavir.5NG622600, Pavir.5NG012620, Pavir.3NG179618, Pavir.3NG180648, Pavir.5NG474500, Pavir.3NG222012, Pavir.5NG559100, Pavir.3NG131800, Pavir.3NG178783, Pavir.5NG048000, Pavir.3NG249046, Pavir.5NG376000, Pavir.5NG632015, Pavir.5NG638700, Pavir.5NG012629, Pavir.5NG168300, Pavir.5NG170938, Pavir.5NG210681, Pavir.5NG312100, Pavir.3NG210602, Pavir.5NG170975, Pavir.5NG383000, Pavir.5NG012616, Pavir.5NG014000, Pavir.5NG366300, Pavir.5NG405600, Pavir.5NG436300, Pavir.5NG598619, Pavir.3NG108400, Pavir.5NG010501, Pavir.5NG159100, Pavir.5NG205800, Pavir.3NG178444, Pavir.3NG202700, Pavir.5NG550900, Pavir.5NG436000, Pavir.5NG512200, Pavir.5NG555200, Pavir.5NG012588, Pavir.5NG065962, Pavir.5NG354800, Pavir.3NG140749, Pavir.3NG140870, Pavir.5NG583401, Pavir.5NG634500, Pavir.5NG484800, Pavir.3NG050900, Pavir.3NG058000, Pavir.9KG420600, Pavir.9KG579900, Pavir.9KG422300, Pavir.9KG473315, Pavir.9KG521800, Pavir.3NG258069, Pavir.9KG379204, Pavir.9KG554800, Pavir.9KG650600, Pavir.9KG157585, Pavir.9KG336100, Pavir.9KG397200, Pavir.9KG482900, Pavir.9KG606100, Pavir.3NG193850, Pavir.9KG313137, Pavir.9KG505700, Pavir.9KG531600, Pavir.3NG019900, Pavir.9KG026601, Pavir.9KG371400, Pavir.3NG180022, Pavir.3NG180622, Pavir.9KG574500, Pavir.3NG258125, Pavir.3NG280700, Pavir.3NG311626, Pavir.3NG070180, Pavir.3NG140868, Pavir.3NG180335, Pavir.3NG202826, Pavir.3NG220006, Pavir.9KG621200, Pavir.3NG248600, Pavir.9KG025400, Pavir.3NG286400, Pavir.3NG025000, Pavir.9KG607200, Pavir.9KG036700, Pavir.3NG178953, Pavir.9KG008500, Pavir.9KG387403, Pavir.6KG007800, Pavir.6KG015000, Pavir.9KG199100, Pavir.9KG341500, Pavir.6KG225200, Pavir.6KG018800, Pavir.6KG026900, Pavir.9KG420826, Pavir.9KG420967, Pavir.9KG018700, Pavir.9KG306064, Pavir.6KG369600, Pavir.6KG034700, Pavir.9KG314000, Pavir.6KG179000, Pavir.9KG078600, Pavir.9KG164500, Pavir.6KG064300, Pavir.9KG084600, Pavir.6KG272600, Pavir.9KG315200, Pavir.6KG396800, Pavir.9KG190700, Pavir.9KG411801, Pavir.9KG412200, Pavir.6KG364000, Pavir.3KG542900, Pavir.9KG653900, Pavir.J683401, Pavir.3KG059100, Pavir.3KG228047, Pavir.3KG177100, Pavir.3KG207096, Pavir.3KG207474, Pavir.6KG262200, Pavir.6KG312700, Pavir.3KG062400, Pavir.3KG085700, Pavir.3KG038900, Pavir.3KG033500, Pavir.3KG069254, Pavir.3KG219800, Pavir.6KG342400, Pavir.3KG325600, Pavir.3KG512901, Pavir.3KG063582, Pavir.3KG502700, Pavir.3KG126079, Pavir.3KG489900, Pavir.3KG313954, Pavir.3KG206475, Pavir.3KG333400, Pavir.3KG076281, Pavir.3KG127944, Pavir.3KG217100, Pavir.3KG267506, Pavir.3KG122513, Pavir.3KG430400, Pavir.3KG046100, Pavir.3KG145200, Pavir.3KG209100, Pavir.3KG313981, Pavir.3KG414500, Pavir.1KG545101, Pavir.1KG069700, Pavir.1KG329600, Pavir.1KG431500, Pavir.1KG132931, Pavir.1KG225900, Pavir.1KG344500, Pavir.1KG358100, Pavir.1KG067200, Pavir.1KG213005, Pavir.1KG336100, Pavir.1KG034300, Pavir.1KG310600, Pavir.1KG031600, Pavir.1KG160177, Pavir.1KG461800, Pavir.1KG111424, Pavir.1KG448305, Pavir.1KG020700, Pavir.1KG400000, Pavir.5KG309614, Pavir.5KG583600, Pavir.5KG649400, Pavir.1KG470000, Pavir.1KG497200, Pavir.5KG438500, Pavir.7NG193700, Pavir.5KG441600, Pavir.5KG444200, Pavir.7NG197700, Pavir.5KG710700, Pavir.5KG779700, Pavir.7NG351700, Pavir.7NG357000, Pavir.7NG445600, Pavir.5KG244100, Pavir.7NG020434, Pavir.7NG129300, Pavir.5KG544000, Pavir.7NG241017, Pavir.5KG600300, Pavir.5KG644400, Pavir.5KG674300, Pavir.5KG712100, Pavir.5KG409300, Pavir.7NG212051, Pavir.7NG296700, Pavir.7NG308800, Pavir.5KG601800, Pavir.7NG435354, Pavir.5KG771200, Pavir.5KG153600, Pavir.5KG353200, Pavir.5KG440000, Pavir.7NG420100, Pavir.7NG438500, Pavir.5KG233500, Pavir.5KG399000, Pavir.5KG474100, Pavir.7NG322400, Pavir.5KG021707, Pavir.5KG168600, Pavir.5KG627300, Pavir.5KG677900, Pavir.7NG351200, Pavir.5KG067800, Pavir.7NG419300, Pavir.5KG189000, Pavir.7NG096400, Pavir.5KG399400, Pavir.7NG230800, Pavir.5KG711200, Pavir.5KG048400, Pavir.7NG128334, Pavir.7NG247700, Pavir.9NG012400, Pavir.9NG082900, Pavir.5KG524900, Pavir.5KG558700, Pavir.5KG619300, Pavir.9NG690800, Pavir.9NG835900, Pavir.9NG067962, Pavir.8NG291600, Pavir.8NG003003, Pavir.5KG248300, Pavir.9NG835328, Pavir.9NG106700, Pavir.8NG131900, Pavir.5KG516800, Pavir.5KG555300, Pavir.8NG239502, Pavir.9NG509300, Pavir.9NG683900, Pavir.9NG701700, Pavir.9NG721254, Pavir.2NG320100, Pavir.5KG756300, Pavir.5KG248400, Pavir.8NG050400, Pavir.5KG395100, Pavir.9NG766400, Pavir.9NG835432, Pavir.5KG473900, Pavir.8NG112600, Pavir.5KG660000, Pavir.8NG268501, Pavir.2NG413503, Pavir.2NG108100, Pavir.8NG132331, Pavir.9NG491400, Pavir.8NG202602, Pavir.8NG239511, Pavir.9NG834764, Pavir.9NG072343, Pavir.9NG543100, Pavir.4NG173511, Pavir.9NG834341, Pavir.2NG381500, Pavir.J683404, Pavir.4NG013300, Pavir.2NG599800, Pavir.2NG611400, Pavir.4NG066700, Pavir.2NG627400, Pavir.2NG106436, Pavir.4NG080319, Pavir.4NG100600, Pavir.4NG132321, Pavir.9NG641000, Pavir.4NG189911, Pavir.2NG398003, Pavir.4NG238500, Pavir.9NG307800, Pavir.2NG051700, Pavir.2NG158500, Pavir.9NG404842, Pavir.4NG102619, Pavir.9NG762700, Pavir.4NG161171, Pavir.9NG809000, Pavir.9NG809300, Pavir.4NG195833, Pavir.9NG034200, Pavir.4NG317400, Pavir.2NG094900, Pavir.9NG302900, Pavir.4NG042200, Pavir.4NG088300, Pavir.4NG101800, Pavir.2NG290800, Pavir.9NG467900, Pavir.9NG610700, Pavir.4NG181700, Pavir.4NG183233, Pavir.9NG834623, Pavir.9NG845200, Pavir.4NG317300, Pavir.2NG177606, Pavir.2NG195700, Pavir.4NG041500, Pavir.2NG281200, Pavir.2NG284000, Pavir.2NG047925, Pavir.2NG071200, Pavir.9NG004900, Pavir.2NG511003, Pavir.4NG009300, Pavir.2NG006140, Pavir.9NG404628, Pavir.2NG171121, Pavir.9NG822000, Pavir.2NG398600, Pavir.9NG149700, Pavir.4NG240511, Pavir.2NG039000, Pavir.9NG001900, Pavir.4NG014686, Pavir.4NG038300, Pavir.9NG113900, Pavir.4NG074957, Pavir.2NG569300, Pavir.9NG463600, Pavir.4NG191800, Pavir.4NG284876, Pavir.2NG647100, Pavir.4NG014524, Pavir.9NG812777, Pavir.9NG834400, Pavir.2NG312200, Pavir.2NG319400, Pavir.9NG179200, Pavir.4NG073200, Pavir.9NG326900, Pavir.2NG442009, Pavir.4NG131733, Pavir.2NG456900, Pavir.9NG515700, Pavir.9NG558000, Pavir.9NG730900

Pathway name: aerobic respiration I (cytochrome c)

Identifier: PWY-3781
Pathway class: Aerobic Respiration; Electron Transfer Chains
Evidence in the reference record: computational

Summary (from the reference record of this pathway):
NADH and FADH2 are formed in the glycolytic and TCA cycles. Each of these energy-rich molecules has a pair of electrons with high transfer potential. The free energy liberated during transfer of those electrons can be used for synthesizing ATP. This electron transfer is performed by a series of four large electron carriers complexes also known as complex I-IV (electron transport chain or respiratory chain), present in the inner mitochondrial membrane. These complexes facilitate the passage of electrons from lower to higher redox potentials. Of those complexes, complex I and II are involved in the oxidation of NADH and FADH2. The flow of electrons resulting from this oxidation causes protons to be pumped from the matrix side to the intermembrane space. This flow generates a proton-motive force composed of a pH gradient and a membrane potential. Those protons flow back into the matrix through various routes. Particularly, protons flow back through the ATP-synthesizing complex embedded in the mitochondrial membrane leading to the synthesis of ATP. Aerobic respiration combines the transport of electrons resulting from the oxidation of NADH and FADH2, paralleled with the creation of a proton gradient and accompanying membrane potential, leading to the synthesis of ATP.
